Organism: Tateyamaria omphalii DOK1-4, genome GCF_001969365.1 (Alphaproteobacteria); 4 of 10 orthologous groups of one pathway present.

- AcoB, Pyruvate/2-oxoglutarate/acetoin dehydrogenase complex, dehydrogenase (E1) component, beta subunit (COG0022; EC 1.2.4.1): BWR18_RS05285 (WP_076627030.1, 459 aa), BWR18_RS17010 (WP_076629622.1, 727 aa)
- AceF, Pyruvate/2-oxoglutarate dehydrogenase complex, dihydrolipoamide acyltransferase (E2) component (COG0508; EC 2.3.1.12): BWR18_RS00955 (WP_076626288.1, 511 aa), BWR18_RS05280 (WP_076627029.1, 443 aa), BWR18_RS05285 (WP_076627030.1, 459 aa)
- PorG, Pyruvate:ferredoxin oxidoreductase or related 2-oxoacid:ferredoxin oxidoreductase, gamma subunit (COG1014; EC 1.2.7.1): BWR18_RS00570 (WP_076630032.1, 1134 aa), BWR18_RS08425 (WP_076627560.1, 1139 aa)
- AcoA, TPP-dependent pyruvate or acetoin dehydrogenase subunit alpha (COG1071; EC 1.2.4.1): BWR18_RS05290 (WP_076627031.1, 336 aa), BWR18_RS17010 (WP_076629622.1, 727 aa)
Not found in this genome: PorA (COG0674), PorB (COG1013), PorD (COG1144), PflD (COG1882), AceE (COG2609), PDC1 (COG3961)

Pathway or system: Pyruvate oxidation.
